A KEGG organism pathway
Organism: Pandoraea sp. NE5 (Prokaryotes > Bacteria > Betaproteobacteria > Pandoraea)
The steps and any description are KEGG's general ones. This genome's genes are matched to them by orthology.

## Reactions
- Trinitrotoluene => 4-Hydroxylamino-2,6-dinitrotoluene. Trinitrotoluene + 2 NADPH + 2 H+ <=> 4-Hydroxylamino-2,6-dinitrotoluene + 2 NADP+ + H2O (R08014, EC 1.-.-.-). Catalysed by N-ethylmaleimide reductase: PanNE5_13640, PanNE5_20970.
- Trinitrotoluene => 4-Hydroxylamino-2,6-dinitrotoluene. Trinitrotoluene + 2 NADH + 2 H+ <=> 4-Hydroxylamino-2,6-dinitrotoluene + 2 NAD+ + H2O (R08017, EC 1.-.-.-). Catalysed by N-ethylmaleimide reductase: PanNE5_13640, PanNE5_20970.
- Trinitrotoluene => 2-Hydroxylamino-4,6-dinitrotoluene. Trinitrotoluene + 2 NADH + 2 H+ <=> 2-Hydroxylamino-4,6-dinitrotoluene + 2 NAD+ + H2O (R08042, EC 1.-.-.-). Catalysed by N-ethylmaleimide reductase: PanNE5_13640, PanNE5_20970.
- 2,4-Dinitrotoluene => 4-Methyl-5-nitrocatechol. 2,4-Dinitrotoluene + NADH + Oxygen + H+ <=> 4-Methyl-5-nitrocatechol + NAD+ + Nitrite (R09233, EC 1.14.12.24). Catalysed by naphthalene 1,2-dioxygenase ferredoxin component: ndoA (PanNE5_24120); naphthalene 1,2-dioxygenase ferredoxin reductase component: PanNE5_24090.

The pathway described above: Nitrotoluene degradation - Pandoraea sp. NE5
KEGG pathway pann00633
Class: Metabolism > Xenobiotics biodegradation and metabolism
